Glycine biosynthesis in Amycolatopsis panacis

Class: Amino-acid biosynthesis. Proteins placed by automatic annotation (unreviewed entries).

Sub-pathway: glycine from L-serine
Step 1 of 1: glycine hydroxymethyltransferase (EC 2.1.2.1). Genes: glyA (D5S19_14375, A0A419I4K9), glyA (D5S19_06155, A0A419I908), glyA (D5S19_05425, A0A419I968)
  (6R)-5,10-methylene-5,6,7,8-tetrahydrofolate + glycine + H2O = (6S)-5,6,7,8-tetrahydrofolate + L-serine [RHEA:15481]
